Organism: Miscanthus sinensis
Source: MapMan bin assignment (PLAZA 5.0)

GTP-cyclohydrolase (2):
Misin12G261800, Misin11G260700

Dihydroneopterin aldolase (4):
Misin07G267700, Misin03G250700, Misin04G278800, Misin13G151200

MapMan bin: Coenzyme metabolism > tetrahydrofolate metabolism > pterin biosynthesis
Identifier: 7.5.2
Parent bin: Coenzyme metabolism > tetrahydrofolate metabolism
Child terms with annotated genes: Coenzyme metabolism > tetrahydrofolate metabolism > pterin biosynthesis > GTP-cyclohydrolase (GCH1) (2); Coenzyme metabolism > tetrahydrofolate metabolism > pterin biosynthesis > dihydroneopterin aldolase (4)
